# Enzyme classification > EC_3 hydrolases > EC_3.5 hydrolase acting on carbon-nitrogen bond, other than peptide bond

Organism: Oryza brachyantha
Source: MapMan bin assignment (PLAZA 5.0)

Genes assigned to this bin (3):
- LOC102711640 (aminoacylase-1)
- OB06G16400
- OB11G14740

Identifier: 50.3.5
Parent bin: Enzyme classification > EC_3 hydrolases
